Organism: Candidatus Karelsulcia muelleri PUNC, genome GCF_001447915.1 (Bacteroidota); 7 of 21 orthologous groups of one pathway present.

- TufA, Translation elongation factor EF-Tu, a GTPase (COG0050): ASU30_RS01075 (WP_020931606.1, 395 aa)
- PrfA, Protein chain release factor RF1 (COG0216): ASU30_RS00855 (WP_075047585.1, 354 aa)
- InfC, Translation initiation factor IF-3 (COG0290): ASU30_RS00050 (WP_075047594.1, 183 aa)
- InfA, Translation initiation factor IF-1 (COG0361): ASU30_RS00710 (WP_007743732.1, 71 aa)
- FusA, Translation elongation factor EF-G, a GTPase (COG0480): ASU30_RS00610 (WP_020931710.1, 694 aa)
- InfB, Translation initiation factor IF-2, a GTPase (COG0532): ASU30_RS00520 (WP_075047576.1, 503 aa)
- PrfB, Protein chain release factor PrfB (COG1186): ASU30_RS00405 (WP_020931674.1, 348 aa)
Not found in this genome: SUI1 (COG0023), Pth (COG0193), Efp (COG0231), Tsf (COG0264), SUI2 (COG1093), GCD2 (COG1184), eRF1 (COG1503), GCD7 (COG1601), TIF6 (COG1976), EFB1 (COG2092), SelB (COG3276), PrfC (COG4108), TEF1 (COG5256), GCD11 (COG5257)

Pathway or system: Translation factors.
